Pathway: Butanoate metabolism - Microcaldota archaeon
KEGG pathway marv00650
Organism: Microcaldota archaeon (Prokaryotes > Archaea > Microcaldota > unclassified Microcaldota)
Genes are placed on KEGG's reference pathway by orthology. The organism may not use every step.
Only part of this genome's gene assignments is listed here.
Class: Metabolism > Carbohydrate metabolism

Reactions:
* Acetyl-CoA <=> Acetoacetyl-CoA. 2 Acetyl-CoA <=> CoA + Acetoacetyl-CoA (R00238, EC 2.3.1.9). Catalysed by acetyl-CoA C-acetyltransferase: ARM1_0711.
* Acetoacetyl-CoA + Acetyl-CoA => (S)-3-Hydroxy-3-methylglutaryl-CoA. (S)-3-Hydroxy-3-methylglutaryl-CoA + CoA <=> Acetyl-CoA + H2O + Acetoacetyl-CoA (R01978, EC 2.3.3.10). Catalysed by hydroxymethylglutaryl-CoA synthase: ARM1_0712.
* 4-Aminobutanoate <=> Succinate semialdehyde. 4-Aminobutanoate + 2-Oxoglutarate <=> Succinate semialdehyde + L-Glutamate (R01648, EC 2.6.1.19). Catalysed by 4-aminobutyrate aminotransferase: ARM1_0322.
* Succinate <=> Fumarate. Quinone + Succinate <=> Hydroquinone + Fumarate (R02164, EC 1.3.5.1). Catalysed by succinate dehydrogenase flavoprotein subunit: ARM1_0700; succinate dehydrogenase iron-sulfur subunit: ARM1_0699.
* Pyruvate => Acetyl-CoA. 2 Reduced ferredoxin + Acetyl-CoA + CO2 + 2 H+ <=> 2 Oxidized ferredoxin + Pyruvate + CoA (R01196, EC 1.2.7.11). Catalysed by 2-oxoglutarate/2-oxoacid ferredoxin oxidoreductase subunit beta: ARM1_0234.
